Carnitine biosynthesis in Elsinoe ampelina

Class: Amine and polyamine biosynthesis. Proteins placed by automatic annotation (unreviewed entries).

Member: trimethyllysine dioxygenase (EC 1.14.11.8). Genes: BDZ85DRAFT_257854 (A0A6A6GJ12)
  N(6),N(6),N(6)-trimethyl-L-lysine + 2-oxoglutarate + O2 = (3S)-3-hydroxy-N(6),N(6),N(6)-trimethyl-L-lysine + succinate + CO2 [RHEA:14181]
